L-phenylalanine degradation in Algoriphagus zhangzhouensis

Class: Amino-acid degradation. Proteins placed by automatic annotation (unreviewed entries).

Other members. Genes: SAMN04488108_3306 (A0A1M7ZH73)
